Target: Ndfip1
Organism: Mus musculus (translated from human by orthology)
Identifier: Q8R0W6
Protein name: NEDD4 family-interacting protein 1

Regulation collected from pathway and interaction resources:
- Wwp1 (NEDD4-like E3 ubiquitin-protein ligase WWP1) inhibits Ndfip1 [SIGNOR; PMID 35264565]
- Foxp3 (Forkhead box protein P3) regulates transcription of Ndfip1 [HTRIdb; PMID 20554955]